Organism: Cyanidioschyzon merolae

Inferred computationally, by protein orthology, from the curated rice pathway; names of forms and residue numbers follow that pathway's proteins.

Steps in order:

1. threonine ammonia-lyase
Equation: L-Thr -> 2OBUTA + NH3
Takes place in: cytosol
Catalysed by: Homologues of cysteine synthase (LOC_OS03G50510.1), threonine deaminase activity (EC 4.3.1.19)
Where:
  L-Thr = L-threonine zwitterion
  2OBUTA = 2-oxobutanoate
  Homologues of cysteine synthase (LOC_OS03G50510.1) = any of CYME_CMH271C, CYME_CMR420C
Next: step 2

2. acetolactate synthase
Equation: 2OBUTA + PYR -> 2-aceto-2-hydroxy-butyrate + CO2
Takes place in: cytosol
Catalysed by: acetolactate synthase, acetolactate synthase activity (EC 2.2.1.6)
Where:
  PYR = pyruvate
  2-aceto-2-hydroxy-butyrate = (S)-2-acetyl-2-hydroxybutanoic acid
  acetolactate synthase = any of ilvH, CYME_CMP031C
Next: step 3

3. ketol-acid reductoisomerase
Equation: 2-aceto-2-hydroxy-butyrate + NADPH + H+ -> 2,3-dihydroxy-3-methylvalerate + NADP+
Takes place in: cytosol
Catalysed by: CYME_CMR121C, ketol-acid reductoisomerase activity (EC 1.1.1.86)
Where:
  2,3-dihydroxy-3-methylvalerate = (2R,3R)-2,3-dihydroxy-3-methylpentanoic acid
Next: step 4

4. dihydroxy-acid dehydratase
Equation: 2,3-dihydroxy-3-methylvalerate -> 2-keto-3-methyl-valerate + H2O
Takes place in: cytosol
Catalysed by: CYME_CMI142C, dihydroxy-acid dehydratase activity (EC 4.2.1.9)
Where:
  2-keto-3-methyl-valerate = (S)-3-methyl-2-oxovaleric acid
Next: step 5

5. branched-chain amino acid aminotransferase
Equation: 2-keto-3-methyl-valerate + L-Glu -> L-Ile + 2OG
Takes place in: cytosol
Catalysed by: CYME_CMO144C, branched-chain-amino-acid:2-oxoglutarate transaminase activity (EC 2.6.1.42)
Where:
  L-Glu = L-glutamate(1-)
  L-Ile = L-isoleucine zwitterion
  2OG = 2-oxoglutarate(2-)

Genes (7): CYME_CMH271C, CYME_CMI142C, CYME_CMO144C, CYME_CMP031C, CYME_CMR121C, CYME_CMR420C, ilvH

These steps make up the pathway: Isoleucine biosynthesis from threonine
Plant Reactome R-CME-1119460; GO: L-isoleucine biosynthetic process (GO:1901705)

Parent pathway: Amino acid biosynthesis